EMBL GEMs Actinobaculum massiliense FC3: Galactose metabolism
Organism: Actinobaculum massiliense FC3
3 reactions and 2 genes.
The model file names no subsystems; reactions are grouped by the subsystem or pathway that their identifiers have in BiGG, VMH, KEGG or MetaCyc, so a group may be only a fragment of its pathway.

1. Galactose 1 phosphate uridylyltransferase (GALT), EC 2.7.7.64
   Alpha-D-Galactose 1-phosphate + H+ + UTP <-> Diphosphate + UDPgalactose  (cytosol)
   Genes: WP_007000710.1

2. Beta-glucuronidase (tryptophanyl) (GLCAASE3)
   H2O + Tryptophanyl-beta-D-glucuronide -> D-Glucuronate + H+ + L-Tryptophan  (cytosol)
   Genes: WP_007001825.1

3. Glucuronosyltransferase (tryptophanyl) (GLCURT)
   L-Tryptophan + UDP-D-glucuronate <-> UDP + Tryptophanyl-beta-D-glucuronide  (cytosol)

Genes: WP_007000710.1, WP_007001825.1